A KEGG organism pathway
Organism: Sulfurimonas aquatica (Prokaryotes > Bacteria > Campylobacterota > Sulfurimonas)
Genes are placed on KEGG's reference pathway by orthology. The organism may not use every step.

## Reactions
  L-Aspartate => 4-Phospho-L-aspartate. ATP + L-Aspartate <=> ADP + 4-Phospho-L-aspartate (R00480, EC 2.7.2.4). Catalysed by aspartate kinase: GJV85_10380.
  Sulfate => Adenylyl sulfate. ATP + Sulfate <=> Diphosphate + Adenylyl sulfate (R00529, EC 2.7.7.4). Catalysed by sulfate adenylyltransferase: GJV85_04625.
  Pyruvate + L-Aspartate 4-semialdehyde => (2S,4S)-4-Hydroxy-2,3,4,5-tetrahydrodipicolinate. L-Aspartate 4-semialdehyde + Pyruvate <=> (2S,4S)-4-Hydroxy-2,3,4,5-tetrahydrodipicolinate + H2O (R10147, EC 4.3.3.7). Catalysed by 4-hydroxy-tetrahydrodipicolinate synthase: GJV85_05725.
  (2S,4S)-4-Hydroxy-2,3,4,5-tetrahydrodipicolinate => 2,3,4,5-Tetrahydrodipicolinate. 2,3,4,5-Tetrahydrodipicolinate + NAD+ + H2O <=> (2S,4S)-4-Hydroxy-2,3,4,5-tetrahydrodipicolinate + NADH + H+ (R04198, EC 1.17.1.8). Catalysed by 4-hydroxy-tetrahydrodipicolinate reductase: GJV85_02100.
  (2S,4S)-4-Hydroxy-2,3,4,5-tetrahydrodipicolinate => 2,3,4,5-Tetrahydrodipicolinate. 2,3,4,5-Tetrahydrodipicolinate + NADP+ + H2O <=> (2S,4S)-4-Hydroxy-2,3,4,5-tetrahydrodipicolinate + NADPH + H+ (R04199, EC 1.17.1.8). Catalysed by 4-hydroxy-tetrahydrodipicolinate reductase: GJV85_02100.

## Other genes on the map
  GJV85_03745: aspartate-semialdehyde dehydrogenase [K00133; EC 1.2.1.11]

## Compounds on the reference map, across all species
S-Adenosyl-L-methionine; Pyruvate; L-Aspartate; Sulfate; L-Arginine; L-Serine; L-Tyrosine; L-Threonine; Adenylyl sulfate; L-Aspartate 4-semialdehyde; Isonocardicin A; 3-(4-Hydroxyphenyl)pyruvate; Nocardicin E; Nocardicin A; 4-Phospho-L-aspartate; (S)-4-Hydroxymandelate; 4-Hydroxyphenylglyoxylate; 2,3,4,5-Tetrahydrodipicolinate; N-Acetyl-L-2-amino-6-oxopimelate; L-4-Hydroxyphenylglycine; SQ 26180; Nocardicin C; Isonocardicin C; Nocardicin G; (2S,4S)-4-Hydroxy-2,3,4,5-tetrahydrodipicolinate; C20911; C20912; C20913; C20914; C20915; C20916; Tabtoxin; Tabtoxinine-beta-lactam; Isotabtoxin; Tabtoxinine-delta-lactam; N1-Acetyl-tabtoxinine-beta-lactam; Sulfazecin; MM 42842; 3alpha-Hydroxy-3-aminoacylmonobactamic acid

Name of this pathway: Monobactam biosynthesis - Sulfurimonas aquatica
KEGG pathway saqt00261
Class: Metabolism > Biosynthesis of other secondary metabolites

Monobactams are beta-lactam antibiotics containing a monocyclic beta-lactam nucleus, which is structurally different from penicillin and cephalosporin core structures with another fused ring. This diagram shows biosynthesis of nocardicin A, a naturally occurring monobactam, via the pentapeptide formed by condensation of L-4-hydroxyphenylglycine (L-pHPG), L-arginine and L-serine. Other naturally occurring monobactams are also shown but the biosynthetic pathway is not yet fully characterized. Sulfazecin and other 3-aminomonobactamic acid derivatives are derived from serine or threonine, and tabtoxinine-beta-lactam is a phytotoxin. Aztreonam, a synthetic monobactam originally isolated as SQ 26,180 from Chromobacterium violaceum, is the first clinically used monobactam.

## Related pathways
  Alanine, aspartate and glutamate metabolism; Glycine, serine and threonine metabolism; Lysine biosynthesis; Phenylalanine, tyrosine and tryptophan biosynthesis
